4 hydroxyphenylacetate catabolism in Pseudorhodobacter aquimaris KCTC 23043
Subsystem of EMBL GEMs Pseudorhodobacter aquimaris KCTC 23043, a genome-scale metabolic model of Pseudorhodobacter aquimaris KCTC 23043. It holds 6 reactions and 3 genes.
The model file names no subsystems; reactions are grouped by the subsystem or pathway that their identifiers have in BiGG, VMH, KEGG or MetaCyc, so a group may be only a fragment of its pathway.

- FADH2 + O2 + 4-Hydroxyphenylacetate => FAD + H2O + 3-4-Dihydroxyphenylacetate in the cytosol. 4 hydroxyphenylacetate 3 monooxygenase FADH2 (EC 1.14.14.9), encoded by WP_050527579.1.
- O2 + 3-4-Dihydroxyphenylacetate => H+ + 2-Hydroxy-5-carboxymethylmuconate-Semialdehyde in the cytosol. 3 4 dihydroxyphenylacetate 2 3 dioxygenase (EC 1.13.11.15), no gene assigned.
- 5-Carboxymethyl-2-hydroxymuconate => 5-Carboxy-2-oxohept-3-enedioate in the cytosol. 5 carboxymethyl 2 hydroxymuconate delta isomerase (EC 5.3.3.10), no gene assigned.
- H+ + 5-Carboxy-2-oxohept-3-enedioate => CO2 + 2-Hydroxyhepta-2-4-dienedioate in the cytosol. 5 carboxy 2 oxohept 3 enedioate decarboxylation, encoded by WP_050526220.1.
- H2O + 2-Hydroxyhepta-2-4-dienedioate => 4-Hydroxy-2-ketopimelate in the cytosol. 2hh24dd hydratase, no gene assigned.
- 4-Hydroxy-2-ketopimelate => Pyruvate + Succinic semialdehyde in the cytosol. 4h2kpi Lyase (EC 4.1.2.52), encoded by WP_050525714.1.

Genes: WP_050525714.1, WP_050527579.1, WP_050526220.1